Organism: Corchorus olitorius

Inferred computationally, by protein orthology, from the curated rice pathway; names of forms and residue numbers follow that pathway's proteins.

Steps in order:

Step 1: GA53+O2+alpha-ketoglutarate->GA44+CO2+succinate
GA53 + O2 + 2OG => GA44 + CO2 + SUCCA
Compartment: cytosol
Enzyme or catalyst: gibberellin 20-oxidase, gibberellin 2-beta-dioxygenase activity (EC 1.14.11.13)
Where:
  GA53 = gibberellin A53
  2OG = 2-oxoglutarate(2-)
  GA44 = gibberellin A44
  SUCCA = succinate(2-)
  gibberellin 20-oxidase = any of Homologues of gibberellin 2-beta-dioxygenase 7 (LOC_OS07G01340.1), A0A1R3GJK4
  Homologues of gibberellin 2-beta-dioxygenase 7 (LOC_OS07G01340.1) = any of A0A1R3J6I6, A0A1R3J6I4, A0A1R3J6J5
Leads to: step 2

Step 2: GA44+alpha-ketoglutarate+O2->GA19+succinate+CO2
GA44 + O2 + 2OG => GA19 + CO2 + SUCCA
Compartment: cytosol
Enzyme or catalyst: gibberellin 20-oxidase, gibberellin 2-beta-dioxygenase activity (EC 1.14.11.13)
Where:
  GA19 = gibberellin A19
Leads to: step 4, step 3

Step 3: GA19+O2+alpha-ketoglutarate->GA20+CO2+succinate
GA19 + O2 + 2OG => GA20 + CO2 + SUCCA
Compartment: cytosol
Where:
  GA20 = gibberellin A20

Step 4: GA19+O2+alpha-ketoglutarate->GA17+succinate+CO2
GA19 + O2 + 2OG => GA17 + CO2 + SUCCA
Compartment: cytosol
Enzyme or catalyst: gibberellin 20-oxidase, gibberellin 2-beta-dioxygenase activity (EC 1.14.11.13)
Where:
  GA17 = gibberellin A17

Members (4): A0A1R3GJK4, A0A1R3J6I4, A0A1R3J6I6, A0A1R3J6J5

These steps make up the pathway: Gibberellin biosynthesis III (early C-13 hydroxylation)
Plant Reactome R-COL-1119294; GO: gibberellin biosynthetic process (GO:0009686)

Part of: Hormone signaling, transport, and metabolism